A KEGG organism pathway
Organism: Xylanimonas allomyrinae (Prokaryotes > Bacteria > Actinomycetota > Xylanimonas)
Derived from the reference map by orthology, which does not show that the pathway is active here.
Only part of this genome's gene assignments is listed here.

Reaction sequence 1 (genes listed for only part of it)
1) GTP => Formamidopyrimidine nucleoside triphosphate. GTP + H2O <=> Formamidopyrimidine nucleoside triphosphate (R00428, EC 3.5.4.16). Catalysed by GTP cyclohydrolase IA: folE (ET495_10900).
2) Formamidopyrimidine nucleoside triphosphate => 2,5-Diaminopyrimidine nucleoside triphosphate. Formamidopyrimidine nucleoside triphosphate + H2O <=> 2,5-Diaminopyrimidine nucleoside triphosphate + Formate (R05046, EC 3.5.4.16). Catalysed by GTP cyclohydrolase IA: folE.
3) 2,5-Diaminopyrimidine nucleoside triphosphate <=> 2,5-Diamino-6-(5'-triphosphoryl-3',4'-trihydroxy-2'-oxopentyl)-amino-4-oxopyrimidine (R05048, EC 3.5.4.16). Catalysed by GTP cyclohydrolase IA: folE.
4) 2,5-Diamino-6-(5'-triphosphoryl-3',4'-trihydroxy-2'-oxopentyl)-amino-4-oxopyrimidine => 7,8-Dihydroneopterin 3'-triphosphate. 7,8-Dihydroneopterin 3'-triphosphate + H2O <=> 2,5-Diamino-6-(5'-triphosphoryl-3',4'-trihydroxy-2'-oxopentyl)-amino-4-oxopyrimidine (R04639, EC 3.5.4.16). Catalysed by GTP cyclohydrolase IA: folE.
5) 7,8-Dihydroneopterin 3'-triphosphate => Dihydroneopterin phosphate. Reaction R04638.
6) Dihydroneopterin phosphate => 7,8-Dihydroneopterin. Reaction R04621.
7) 7,8-Dihydroneopterin => 6-(Hydroxymethyl)-7,8-dihydropterin. Reaction R03504.
8) 6-(Hydroxymethyl)-7,8-dihydropterin => 6-Hydroxymethyl-7,8-dihydropterin diphosphate. Reaction R03503.
9) From the product of step 7: 6-(Hydroxymethyl)-7,8-dihydropterin => Dihydropteroate. 6-(Hydroxymethyl)-7,8-dihydropterin + 4-Aminobenzoate <=> Dihydropteroate + H2O (R03066, EC 2.5.1.15). Catalysed by dihydropteroate synthase: folP (ET495_10895).
10) From the product of step 8: 6-Hydroxymethyl-7,8-dihydropterin diphosphate => Dihydropteroate. 6-Hydroxymethyl-7,8-dihydropterin diphosphate + 4-Aminobenzoate <=> Diphosphate + Dihydropteroate (R03067, EC 2.5.1.15). Catalysed by dihydropteroate synthase: folP.
11) Dihydropteroate => Dihydrofolate. ATP + Dihydropteroate + L-Glutamate <=> ADP + Orthophosphate + Dihydrofolate (R02237, EC 6.3.2.12, 6.3.2.17). Catalysed by dihydrofolate synthase / folylpolyglutamate synthase: ET495_01945.
12) Dihydrofolate <=> Tetrahydrofolate. Tetrahydrofolate + NAD+ <=> Dihydrofolate + NADH + H+ (R00936, EC 1.5.1.3). Catalysed by dihydrofolate reductase: ET495_10330. Alternatively: Tetrahydrofolate + NADP+ <=> Dihydrofolate + NADPH + H+ (R00939, EC 1.5.1.3). Catalysed by dihydrofolate reductase: ET495_10330.

Further reactions
* GTP => 2,5-Diamino-6-(5-phospho-D-ribosylamino)pyrimidin-4(3H)-one. GTP + 4 H2O <=> Formate + 2,5-Diamino-6-(5-phospho-D-ribosylamino)pyrimidin-4(3H)-one + 2 Orthophosphate (R00425, EC 3.5.4.25). Catalysed by 3,4-dihydroxy 2-butanone 4-phosphate synthase / GTP cyclohydrolase II: ribA (ET495_04820).
* Dihydrofolate <=> Folate. Dihydrofolate + NAD+ <=> Folate + NADH + H+ (R02235, EC 1.5.1.3). Catalysed by dihydrofolate reductase: ET495_10330.
* Folate => Tetrahydrofolate. Tetrahydrofolate + 2 NAD+ <=> Folate + 2 NADH + 2 H+ (R00937, EC 1.5.1.3). Catalysed by dihydrofolate reductase: ET495_10330.
* Tetrahydrofolate <=> THF-L-glutamate. ATP + Tetrahydrofolate + L-Glutamate <=> ADP + Orthophosphate + THF-L-glutamate (R00942, EC 6.3.2.17). Catalysed by dihydrofolate synthase / folylpolyglutamate synthase: ET495_01945.
* Folate => Tetrahydrofolate. Tetrahydrofolate + 2 NADP+ <=> Folate + 2 NADPH + 2 H+ (R00940, EC 1.5.1.3). Catalysed by dihydrofolate reductase: ET495_10330.
* Dihydrofolate <=> Folate. Dihydrofolate + NADP+ <=> Folate + NADPH + H+ (R02236, EC 1.5.1.3). Catalysed by dihydrofolate reductase: ET495_10330.
* 4a-Hydroxytetrahydrobiopterin => Dihydrobiopterin. 4a-Hydroxytetrahydrobiopterin <=> Dihydrobiopterin + H2O (R04734, EC 4.2.1.96). Catalysed by 4a-hydroxytetrahydrobiopterin dehydratase: ET495_07775.
* 7,8-Dihydrobiopterin => Tetrahydrobiopterin. Tetrahydrobiopterin + NADP+ <=> 7,8-Dihydrobiopterin + NADPH + H+ (R11765, EC 1.5.1.3). Catalysed by dihydrofolate reductase: ET495_10330.
* Chorismate => 4-Amino-4-deoxychorismate. Chorismate + L-Glutamine <=> 4-Amino-4-deoxychorismate + L-Glutamate (R01716, EC 2.6.1.85). Catalysed by para-aminobenzoate synthetase component II: ET495_13110; para-aminobenzoate synthetase component I: ET495_05645.
* THF-polyglutamate <=> THF-polyglutamate. ATP + THF-polyglutamate(n) + L-Glutamate <=> ADP + Orthophosphate + THF-polyglutamate(n+1) (R04241, EC 6.3.2.17). Catalysed by dihydrofolate synthase / folylpolyglutamate synthase: ET495_01945.

This pathway is Folate biosynthesis - Xylanimonas allomyrinae.
KEGG pathway xyl00790
Class: Metabolism > Metabolism of cofactors and vitamins
